Proteasome - Pseudonocardia autotrophica
KEGG pathway paut03050
Organism: Pseudonocardia autotrophica (Prokaryotes > Bacteria > Actinomycetota > Pseudonocardia)
Derived from the reference map by orthology, which does not show that the pathway is active here.
Class: Genetic Information Processing > Folding, sorting and degradation

The proteasome is a protein-destroying apparatus involved in many essential cellular functions, such as regulation of cell cycle, cell differentiation, signal transduction pathways, antigen processing for appropriate immune responses, stress signaling, inflammatory responses, and apoptosis. It is capable of degrading a variety of cellular proteins in a rapid and timely fashion and most substrate proteins are modified by ubiquitin before their degradation by the proteasome. The proteasome is a large protein complex consisting of a proteolytic core called the 20S particle and ancillary factors that regulate its activity in various ways. The most common form is the 26S proteasome containing one 20S core particle and two 19S regulatory particles that enable the proteasome to degrade ubiquitinated proteins by an ATP-dependent mechanism. Another form is the immunoproteasome containing two 11S regulatory particles, PA28 alpha and PA28 beta, which are induced by interferon gamma under the conditions of intensified immune response. Other regulatory particles include PA28 gamma and PA200. Although PA28 gamma also belongs to a family of activators of the 20S proteasome, it is localized within the nucleus and forms a homoheptamer. PA28 gamma has been implicated in the regulation of cell cycle progression and apoptosis. PA200 has been identified as a large nuclear protein that stimulates proteasomal hydrolysis of peptides.

## Genes
  arc (Pdca_33440): proteasome-associated ATPase [K13527]
  psmA (Pdca_33560): proteasome subunit alpha [K03432; EC 3.4.25.1]
  psmB_1 (Pdca_10370): proteasome subunit beta [K03433; EC 3.4.25.1]
  psmB_2 (Pdca_33550): proteasome subunit beta [K03433; EC 3.4.25.1]
